Pathway: Starch and sucrose metabolism - Crassaminicella profunda
KEGG pathway cprf00500
Organism: Crassaminicella profunda (Prokaryotes > Bacteria > Clostridia > Crassaminicella)
Genes are placed on KEGG's reference pathway by orthology. The organism may not use every step.
Class: Metabolism > Carbohydrate metabolism

[Glycogen degradation, glycogen => glucose-6P (module M00855, partly present)]
(1) Starch => D-Glucose 1-phosphate. Starch + Orthophosphate <=> Amylose + D-Glucose 1-phosphate (R02111, EC 2.4.1.1). Catalysed by glycogen phosphorylase: K7H06_03975; 4-alpha-glucanotransferase: malQ (K7H06_03970).
(2) D-Glucose 1-phosphate <=> D-Glucose 6-phosphate (R08639, EC 5.4.2.2). Catalysed by phosphoglucomutase: K7H06_00565, K7H06_01170.

[Further reactions]
  D-Glucose 1-phosphate => UDP-glucose. UTP + D-Glucose 1-phosphate <=> Diphosphate + UDP-glucose (R00289, EC 2.7.7.9). Catalysed by UTP--glucose-1-phosphate uridylyltransferase: galU (K7H06_00510), galU (K7H06_20495).
  D-Glucose 1-phosphate => CDP-glucose. CTP + D-Glucose 1-phosphate <=> Diphosphate + CDP-glucose (R00956, EC 2.7.7.33). Catalysed by glucose-1-phosphate cytidylyltransferase: rfbF (K7H06_08915).
  D-Glucose => D-Glucose 6-phosphate. ATP + D-Glucose <=> ADP + D-Glucose 6-phosphate (R00299, EC 2.7.1.2). Catalysed by glucokinase: K7H06_01140, K7H06_10435.
  D-Glucose 6-phosphate <=> D-Fructose 6-phosphate (R00771, EC 5.3.1.9). Catalysed by glucose-6-phosphate isomerase: K7H06_02085.
  alpha,alpha-Trehalose => alpha,alpha'-Trehalose 6-phosphate. alpha,alpha-Trehalose + Protein N(pi)-phospho-L-histidine <=> alpha,alpha'-Trehalose 6-phosphate + Protein histidine (R02780, EC 2.7.1.201). Catalysed by sugar PTS system EIIA component: K7H06_05785.
  Cellobiose => 6-Phospho-beta-D-glucosyl-(1,4)-D-glucose. Protein N(pi)-phospho-L-histidine + Cellobiose <=> Protein histidine + 6-Phospho-beta-D-glucosyl-(1,4)-D-glucose (R11172, EC 2.7.1.205). Catalysed by cellobiose PTS system EIIA component: K7H06_01925; cellobiose PTS system EIIB component: K7H06_01930, K7H06_01970; cellobiose PTS system EIIC component: K7H06_01935.
  Maltose => D-Glucose. Maltose + H2O <=> 2 D-Glucose (R00028, EC 3.2.1.20). Catalysed by alpha-glucosidase: K7H06_03965, K7H06_10430.
  Maltose => Maltose 6'-phosphate. Protein N(pi)-phospho-L-histidine + Maltose <=> Protein histidine + Maltose 6'-phosphate (R04111, EC 2.7.1.208). Catalysed by sugar PTS system EIIA component: K7H06_05785; maltose PTS system EIICB or EIICBA component: K7H06_10445.
  Maltose 6'-phosphate => Maltose. Maltose 6'-phosphate + H2O <=> Maltose + Orthophosphate (R10486, EC 3.1.3.90). Catalysed by maltose 6'-phosphate phosphatase: K7H06_10440.
  Maltose => D-Glucose + Amylose. Amylose + n D-Glucose <=> n Maltose (R05196, EC 2.4.1.25). Catalysed by 4-alpha-glucanotransferase: malQ.
  Sucrose => D-Glucose + D-Fructose. Sucrose + H2O <=> D-Fructose + D-Glucose (R00801, EC 3.2.1.20). Catalysed by alpha-glucosidase: K7H06_03965, K7H06_10430.
